XMP biosynthesis via salvage pathway in Mogibacterium kristiansenii

Class: Purine metabolism. Proteins placed by automatic annotation (unreviewed entries).

Sub-pathway: XMP from xanthine
Step 1 of 1: xanthine phosphoribosyltransferase (EC 2.4.2.22). Genes: xpt (FYJ65_03650, A0A6N7X4L5)
  XMP + diphosphate = xanthine + 5-phospho-alpha-D-ribose 1-diphosphate [RHEA:10800]
